Organism: Vaccinium macrocarpon
Source: MapMan bin assignment (PLAZA 5.0)

Genes assigned to this bin (1):
- vmacro19161

MapMan bin: Solute transport > primary active transport > V-type ATPase complex > peripheral V1 subcomplex > subunit C
Identifier: 24.1.1.2.3
Parent bin: Solute transport > primary active transport > V-type ATPase complex > peripheral V1 subcomplex
